A KEGG organism pathway
Organism: Alcaligenes aquatilis (Prokaryotes > Bacteria > Betaproteobacteria > Alcaligenes)
Genes are placed on KEGG's reference pathway by orthology. The organism may not use every step.
Only part of this genome's gene assignments is listed here.

## Reaction sequence 1
Step 1: L-Glutamate => gamma-L-Glutamyl-L-cysteine. ATP + L-Glutamate + L-Cysteine <=> ADP + Orthophosphate + gamma-L-Glutamyl-L-cysteine (R00894, EC 6.3.2.2). Catalysed by glutamate---cysteine ligase: D3M96_01675.
Step 2: gamma-L-Glutamyl-L-cysteine => Glutathione. ATP + gamma-L-Glutamyl-L-cysteine + Glycine <=> ADP + Orthophosphate + Glutathione (R00497, EC 6.3.2.3). Catalysed by glutathione synthase: D3M96_09900.

## Further reactions
5-Oxoproline => L-Glutamate. ATP + 5-Oxoproline + 2 H2O <=> ADP + Orthophosphate + L-Glutamate (R00251, EC 3.5.2.9). Catalysed by 5-oxoprolinase (ATP-hydrolysing) subunit A: pxpA (D3M96_12300).
Glutathione => Cys-Gly + L-Glutamate. Glutathione + H2O <=> Cys-Gly + L-Glutamate (R00494, EC 3.4.19.13). Catalysed by gamma-glutamyltranspeptidase / glutathione hydrolase: ggt (D3M96_04515), D3M96_06035, D3M96_19110.
Cys-Gly => Glycine + L-Cysteine. Cys-Gly + H2O <=> L-Cysteine + Glycine (R00899, EC 3.4.11.1, 3.4.11.2). Catalysed by leucyl aminopeptidase: D3M96_13660; aminopeptidase N: D3M96_13300.
Glutathione + L-Amino acid => (5-L-Glutamyl)-L-amino acid + Cys-Gly. Glutathione + L-Amino acid <=> Cys-Gly + (5-L-Glutamyl)-L-amino acid (R01262, EC 2.3.2.2). Catalysed by gamma-glutamyltranspeptidase / glutathione hydrolase: ggt, D3M96_06035, D3M96_19110.
RX + Glutathione => R-S-Glutathione. RX + Glutathione <=> Halide + R-S-Glutathione (R03522, EC 2.5.1.18). Catalysed by glutathione S-transferase: D3M96_00205, D3M96_09290, D3M96_09320, D3M96_10655, D3M96_12960, D3M96_16185, D3M96_18095.
R-S-Glutathione => R-S-Cysteinylglycine + L-Glutamate. R-S-Glutathione + H2O <=> R-S-Cysteinylglycine + L-Glutamate (R03916, EC 2.3.2.2). Catalysed by gamma-glutamyltranspeptidase / glutathione hydrolase: ggt, D3M96_06035, D3M96_19110.
R-S-Cysteinylglycine => S-Substituted L-cysteine + Glycine. R-S-Cysteinylglycine + H2O <=> S-Substituted L-cysteine + Glycine (R04951, EC 3.4.11.1, 3.4.11.2). Catalysed by leucyl aminopeptidase: D3M96_13660; aminopeptidase N: D3M96_13300.
Glutathione <=> Cys-Gly + 5-Oxoproline (R11861, EC 4.3.2.7). Catalysed by glutathione-specific gamma-glutamylcyclotransferase: D3M96_04540.
Glutathione => Glutathione disulfide. 2 Glutathione + ROOH <=> Glutathione disulfide + H2O + ROH (R12578, EC 1.11.1.27). Catalysed by glutaredoxin/glutathione-dependent peroxiredoxin: D3M96_04155.
NADP+ => NADPH. Isocitrate + NADP+ <=> 2-Oxoglutarate + CO2 + NADPH + H+ (R00267, EC 1.1.1.42). Catalysed by isocitrate dehydrogenase: D3M96_14560.
Putrescine => Spermidine. S-Adenosylmethioninamine + Putrescine <=> 5'-Methylthioadenosine + Spermidine (R01920, EC 2.5.1.16). Catalysed by spermidine synthase: D3M96_13035.
Cadaverine => Aminopropylcadaverine. S-Adenosylmethioninamine + Cadaverine <=> 5'-Methylthioadenosine + Aminopropylcadaverine (R08359, EC 2.5.1.16). Catalysed by spermidine synthase: D3M96_13035.

This pathway is Glutathione metabolism - Alcaligenes aquatilis.
KEGG pathway aaqu00480
Class: Metabolism > Metabolism of other amino acids

## Modules complete in this genome
Glutathione biosynthesis, glutamate => glutathione (M00118)
